NAD(+) biosynthesis in Streptomyces harbinensis

Class: Cofactor biosynthesis. Proteins placed by automatic annotation (unreviewed entries).

Sub-pathway: iminoaspartate from L-aspartate (oxidase route)
Step 1 of 1: L-aspartate oxidase (EC 1.4.3.16). Genes: SAMN05444716_104686 (A0A1I6TIV0)
  L-aspartate + O2 = iminosuccinate + H2O2 [RHEA:25876]

Sub-pathway: nicotinate D-ribonucleotide from nicotinate
Step 1 of 1: nicotinate phosphoribosyltransferase (EC 6.3.4.21). Genes: SAMN05444716_105363 (A0A1I6U8K9)
  5-phospho-alpha-D-ribose 1-diphosphate + nicotinate + ATP + H2O = nicotinate beta-D-ribonucleotide + ADP + phosphate + diphosphate [RHEA:36163]

Sub-pathway: quinolinate from L-kynurenine
Step 2 of 3: kynureninase (EC 3.7.1.3). Genes: kynU (SAMN05444716_10493, A0A1I6SR48)
  3-hydroxy-L-kynurenine + H2O = 3-hydroxyanthranilate + L-alanine + H(+) [RHEA:25143]
  L-kynurenine + H2O = anthranilate + L-alanine + H(+) [RHEA:16813]

Sub-pathway: quinolinate from iminoaspartate
Step 1 of 1: quinolinate synthase (EC 2.5.1.72). Genes: nadA (SAMN05444716_103391, A0A1I6RTU4)
  iminosuccinate + dihydroxyacetone phosphate = quinolinate + phosphate + 2 H2O + H(+) [RHEA:25888]

Sub-pathway: nicotinate D-ribonucleotide from quinolinate
Step 1 of 1: nicotinate-nucleotide diphosphorylase (carboxylating) (EC 2.4.2.19). Genes: SAMN05444716_104687 (A0A1I6TIL5)
  nicotinate beta-D-ribonucleotide + CO2 + diphosphate = quinolinate + 5-phospho-alpha-D-ribose 1-diphosphate + 2 H(+) [RHEA:12733]

Sub-pathway: deamido-NAD(+) from nicotinate D-ribonucleotide
Step 1 of 1: nicotinate-nucleotide adenylyltransferase (EC 2.7.7.18). Genes: nadD (SAMN05444716_10635, A0A1I6UN61)
  nicotinate beta-D-ribonucleotide + ATP + H(+) = deamido-NAD(+) + diphosphate [RHEA:22860]

Sub-pathway: NAD(+) from deamido-NAD(+) (L-Gln route)
Step 1 of 1: NAD(+) synthase (glutamine-hydrolyzing) (EC 6.3.5.1). Genes: nadE (SAMN05444716_101305, A0A1I6P6G0)
  deamido-NAD(+) + L-glutamine + ATP + H2O = L-glutamate + AMP + diphosphate + NAD(+) + H(+) [RHEA:24384]
